One subsystem of EMBL GEMs Bartonella taylorii 8TBB, a genome-scale metabolic model of Bartonella taylorii 8TBB: 25 reactions and 22 genes.
The model file names no subsystems; reactions are grouped by the subsystem or pathway that their identifiers have in BiGG, VMH, KEGG or MetaCyc, so a group may be only a fragment of its pathway.

reaction | equation | compartment | EC | gene rule | PMID
Phosphoribosylaminoimidazole carboxylase (mutase rxn) | 5-amino-1-(5-phospho-D-ribosyl)imidazole-4-carboxylate <=> 5-phosphoribosyl-5-carboxyaminoimidazole | cytosol | 5.4.99.18 | WP_004857602.1 | -
Aspartate carbamoyltransferase | L-Aspartate + Carbamoyl phosphate => N-Carbamoyl-L-aspartate + H+ + Phosphate | cytosol | 2.1.3.2 | WP_004859911.1 | -
Dihydroorotase | (S)-Dihydroorotate + H2O <=> N-Carbamoyl-L-aspartate + H+ | cytosol | 3.5.2.3 | WP_004859907.1 or WP_004860322.1 | -
CTP synthase (glutamine) | ATP + L-Glutamine + H2O + UTP => ADP + CTP + L-Glutamate + 2 H+ + Phosphate | cytosol | 6.3.4.2 | WP_004860214.1 | -
Dihydoorotic acid dehydrogenase (quinone8) | (S)-Dihydroorotate + Ubiquinone-8 => Orotate + Ubiquinol-8 | cytosol | - | WP_004860621.1 | -
Orotate phosphoribosyltransferase | Orotidine 5'-phosphate + Diphosphate <=> Orotate + 5-Phospho-alpha-D-ribose 1-diphosphate | cytosol | 2.4.2.10 | WP_004860343.1 | -
Glutamine phosphoribosyldiphosphate amidotransferase | L-Glutamine + H2O + 5-Phospho-alpha-D-ribose 1-diphosphate => L-Glutamate + Diphosphate + 5-Phospho-beta-D-ribosylamine | cytosol | 2.4.2.14 | WP_004860308.1 | -
Phosphoribosylglycinamide synthase | ATP + Glycine + 5-Phospho-beta-D-ribosylamine <=> ADP + N1-(5-Phospho-D-ribosyl)glycinamide + H+ + Phosphate | cytosol | 6.3.4.13 | WP_004858961.1 or WP_004860793.1 | -
Phosphoribosylglycinamide formyltransferase | 10-Formyltetrahydrofolate + N1-(5-Phospho-D-ribosyl)glycinamide <=> N2-Formyl-N1-(5-phospho-D-ribosyl)glycinamide + H+ + 5,6,7,8-Tetrahydrofolate | cytosol | 2.1.2.2 | WP_004858964.1 | -
Phosphoribosylformylglycinamidine synthase | ATP + N2-Formyl-N1-(5-phospho-D-ribosyl)glycinamide + L-Glutamine + H2O => ADP + 2-(Formamido)-N1-(5-phospho-D-ribosyl)acetamidine + L-Glutamate + H+ + Phosphate | cytosol | 6.3.5.3 | WP_004858997.1 or WP_004858998.1 | -
Phosphoribosylaminoimidazole synthase | ATP + 2-(Formamido)-N1-(5-phospho-D-ribosyl)acetamidine => ADP + 5-amino-1-(5-phospho-D-ribosyl)imidazole + 2 H+ + Phosphate | cytosol | 6.3.3.1 | WP_004858961.1 | -
Phosphoribosylaminoimidazole carboxylase | 5-amino-1-(5-phospho-D-ribosyl)imidazole + ATP + Bicarbonate => 5-phosphoribosyl-5-carboxyaminoimidazole + ADP + H+ + Phosphate | cytosol | 6.3.4.18 | WP_004857604.1 | -
Phosphoribosylaminoimidazolecarboxamide formyltransferase | 10-Formyltetrahydrofolate + 5-Amino-1-(5-Phospho-D-ribosyl)imidazole-4-carboxamide <=> 5-Formamido-1-(5-phospho-D-ribosyl)imidazole-4-carboxamide + 5,6,7,8-Tetrahydrofolate | cytosol | 2.1.2.3 | WP_004857942.1 | -
IMP cyclohydrolase | H2O + IMP <=> 5-Formamido-1-(5-phospho-D-ribosyl)imidazole-4-carboxamide | cytosol | 3.5.4.10 | WP_004857942.1 | -
Dihydroorotic acid (menaquinone-8) | (S)-Dihydroorotate + Menaquinone 8 => Menaquinol 8 + Orotate | cytosol | - | WP_004860621.1 | -
Dihydoorotic acid dehydrogenase  irreversible | (S)-Dihydroorotate + O2 => Hydrogen peroxide + Orotate | cytosol | 1.3.99.11 | WP_004860621.1 | -
Orotidine-5'-phosphate decarboxylase | H+ + Orotidine 5'-phosphate => CO2 + UMP | cytosol | 4.1.1.23 | WP_004861145.1 | -
Phosphoribosylaminoimidazolesuccinocarboxamide synthase | 5-amino-1-(5-phospho-D-ribosyl)imidazole-4-carboxylate + L-Aspartate + ATP => (S)-2-[5-Amino-1-(5-phospho-D-ribosyl)imidazole-4-carboxamido]succinate + ADP + H+ + Phosphate | cytosol | 6.3.2.6 | WP_004858990.1 | -
Adenylosuccinate lyase | (S)-2-[5-Amino-1-(5-phospho-D-ribosyl)imidazole-4-carboxamido]succinate <=> 5-Amino-1-(5-Phospho-D-ribosyl)imidazole-4-carboxamide + Fumarate | cytosol | 4.3.2.2 | WP_004858983.1 | -
Adenylsuccinate lyase | N6-(1,2-Dicarboxyethyl)-AMP <=> AMP + Fumarate | cytosol | 4.3.2.2 | WP_004858983.1 | -
Adenylosuccinate synthase | L-Aspartate + GTP + IMP => N6-(1,2-Dicarboxyethyl)-AMP + GDP + 2 H+ + Phosphate | cytosol | 6.3.4.4 | WP_004860592.1 | -
GMP reductase | GMP + 2 H+ + Nicotinamide adenine dinucleotide phosphate - reduced => IMP + Nicotinamide adenine dinucleotide phosphate + Ammonium | cytosol | 1.7.1.7 | - | -
IMP dehydrogenase | H2O + IMP + Nicotinamide adenine dinucleotide => H+ + Nicotinamide adenine dinucleotide - reduced + Xanthosine 5'-phosphate | cytosol | 1.1.1.205 | WP_004858547.1 | -
GMP synthase | ATP + Ammonium + Xanthosine 5'-phosphate => AMP + GMP + 2 H+ + Diphosphate | cytosol | 6.3.5.2 | WP_004857965.1 or WP_004858554.1 | -
GMP synthase | ATP + L-Glutamine + H2O + Xanthosine 5'-phosphate => AMP + L-Glutamate + GMP + 2 H+ + Diphosphate | cytosol | 6.3.5.2 | WP_004857965.1 or WP_004858554.1 | -

Subsystem: Purine and Pyrimidine Biosynthesis